Organism: Mus musculus

Inferred computationally, by protein orthology, from the curated human pathway; names of forms and residue numbers follow that pathway's proteins.

Steps in order:

Step 1. SMARCD1 binds SMARCC1 homodimer
Reaction: 2 Smarcc1(2-1105) + Smarcd1 => SMARCC1 dimer:SMARCD1
Compartment: nucleoplasm
Where:
  SMARCC1 dimer:SMARCD1 = complex of 2 Smarcc1(2-1105), Smarcd1
PMID: 30343899, 19279220
Followed by: step 2

Step 2. SMARCE1 and SMARCB1 bind SMARCC1 dimer:SMARCD1
Reaction: SMARCC1 dimer:SMARCD1 + Smarce1 + Smarcb1 => SMARCC1 dimer:SMARCD1:SMARCE1:SMARCB1
Compartment: nucleoplasm
Where:
  SMARCC1 dimer:SMARCD1:SMARCE1:SMARCB1 = complex of SMARCC1 dimer:SMARCD1, Smarce1, Smarcb1
PMID: 30343899, 28945250, 32001526, 27941797, 33053319
Followed by: step 3

Step 3. ARID1 binds SMARCC1 dimer:SMARCD1:SMARCE1:SMARCB1
Reaction: SMARCC1 dimer:SMARCD1:SMARCE1:SMARCB1 + ARID1A,B => SMARCC1 dimer:SMARCD1:SMARCE1:SMARCB1:ARID1
Compartment: nucleoplasm
Where:
  ARID1A,B = any of ARID1A, ARID1B
  SMARCC1 dimer:SMARCD1:SMARCE1:SMARCB1:ARID1 = complex of SMARCC1 dimer:SMARCD1:SMARCE1:SMARCB1, ARID1A,B
PMID: 32958894, 22952240, 30343899, 32001526, 26716708, 24090879, 33748136, 37031881, 30123105, 33053319, 23785148
Followed by: step 4

Step 4. DPF1,2,3 binds SMARCC1 dimer:SMARCD1:SMARCE1:SMARCB1:ARID1
Reaction: SMARCC1 dimer:SMARCD1:SMARCE1:SMARCB1:ARID1 + Dpf1,2,3 => SMARCC1 dimer:SMARCD1:SMARCE1:SMARCB1:ARID1:DPF1,2,3
Compartment: nucleoplasm
Where:
  Dpf1,2,3 = any of Dpf1, Dpf2, Dpf3
  SMARCC1 dimer:SMARCD1:SMARCE1:SMARCB1:ARID1:DPF1,2,3 = complex of Dpf1,2,3, SMARCC1 dimer:SMARCD1:SMARCE1:SMARCB1, ARID1A,B
PMID: 30343899, 32001526, 17640523, 28533407, 18765789, 33053319, 39511190
Followed by: step 5

Step 5. SS18-containing ATPase complex binds SMARCC1 dimer:SMARCD1:SMARCE1:SMARCB1:ARID1:DPF1,2,3
Reaction: SS18 ATPase complex + SMARCC1 dimer:SMARCD1:SMARCE1:SMARCB1:ARID1:DPF1,2,3 => cBAF
Compartment: nucleoplasm
Where:
  SS18 ATPase complex = complex of Bcl7a,b,c, Actg1(1-375), SS18,SS18L1, SMARCA2,SMARCA4, Actl6a
  Bcl7a,b,c = any of Bcl7a, Bcl7b, Bcl7c
  SS18,SS18L1 = any of Ss18, SS18L1
  SMARCA2,SMARCA4 = any of Smarca2(1-1590), Smarca4(1-1647)
  cBAF = complex of Dpf1,2,3, SMARCC1 dimer:SMARCD1:SMARCE1:SMARCB1, SS18 ATPase complex, ARID1A,B
PMID: 30343899, 32001526, 23644491, 38081975, 33053319

Genes (18): Actg1, Actl6a, Arid1a, Arid1b, Bcl7a, Bcl7b, Bcl7c, Dpf1, Dpf2, Dpf3, Smarca2, Smarca4, Smarcb1, Smarcc1, Smarcd1, Smarce1, Ss18, Ss18l1

Name of the pathway: Formation of the canonical BAF (cBAF) complex
Reactome R-MMU-9933937

Parent pathway: SWI/SNF chromatin remodelers

PMID: 32958894, 30343899, 16153702, 32001526, 20951942, 27941795, 37031881, 33053319, 8895581, 27941796, 33143733, 19279218, 8804307, 32303701